# GnRH secretion - Ochotona curzoniae (black-lipped pika)
KEGG pathway ocz04929
Organism: Ochotona curzoniae (black-lipped pika) (Eukaryotes > Animals > Mammals > Lagomorpha)
Projected from a reference pathway through KEGG orthologs, so not all of it need apply to this organism.
Class: Organismal Systems > Endocrine system

[Interactions and regulation (reference wiring, genes placed by orthology)]
  CACNA1G/CACNA1H/CACNA1I is linked to TRPC1/TRPC4/TRPC5 (relation type not given).
  GABBR2/GABBR1 is linked to KCNJ11 group (KCNJ11, KCNJ3, KCNJ6, KCNJ9, KCNJ5) (relation type not given).
  Estradiol-17beta is linked to KISS1 (relation type not given).
  KISS1 is linked to KISS1R (relation type not given).
  KISS1R is linked to GNAQ/GNA11, PIK3R1 group (PIK3R1, PIK3R2, PIK3CD, PIK3CA, PIK3CB, 121154758 [PIK3R1_2_3]) and ARRB1/ARRB2 (relation type not given).
  GNAQ/GNA11 is linked to PLCB2 group (PLCB2, PLCB3, PLCB1, PLCB4) (relation type not given).
  PLCB2 group is linked to Diacylglycerol and D-myo-Inositol 1,4,5-trisphosphate (relation type not given).
  Diacylglycerol is linked to PRKCA/PRKCB/PRKCG, TRPC1/TRPC4/TRPC5 and KCNJ11 group (relation type not given).
  PRKCA/PRKCB/PRKCG is linked to HRAS/KRAS/NRAS and KCNN1 group (KCNN1, KCNN2, KCNN3, KCNN4) (relation type not given).
  HRAS/KRAS/NRAS is linked to RAF1 (relation type not given).
  RAF1 is linked to MAP2K1/MAP2K2 (relation type not given).
  MAP2K1/MAP2K2 is linked to MAPK3/MAPK1 (relation type not given).
  MAPK3/MAPK1 is linked to GNRH1 (relation type not given).
  D-myo-Inositol 1,4,5-trisphosphate is linked to ITPR1/ITPR2 (relation type not given).
  ITPR1/ITPR2 is linked to Calcium cation (relation type not given).
  Calcium cation is linked to PRKCA/PRKCB/PRKCG (relation type not given).
  ARRB1/ARRB2 is linked to MAPK3/MAPK1 (relation type not given).
  PIK3R1 group is linked to AKT3/AKT1/AKT2 (relation type not given).
  AKT3/AKT1/AKT2 is linked to GNRH1 (relation type not given).
  Testosterone is linked to KISS1 (relation type not given).
  Estradiol-17beta is linked to ESR2 (relation type not given).
  ESR2 is linked to CACNA1G, CACNA1H and CACNA1I (relation type not given).

[Genes]
  PIK3CD (121161475): phosphatidylinositol 4,5-bisphosphate 3-kinase catalytic subunit delta isoform isoform X1 [K00922; EC 2.7.1.153]
  PIK3CA (121171187): phosphatidylinositol 4,5-bisphosphate 3-kinase catalytic subunit alpha isoform isoform X1 [K00922; EC 2.7.1.153]
  PIK3CB (121172364): phosphatidylinositol 4,5-bisphosphate 3-kinase catalytic subunit beta isoform [K00922; EC 2.7.1.153]
  121154758: phosphatidylinositol 3-kinase regulatory subunit gamma isoform X1 [K02649]
  PIK3R1 (121155633): phosphatidylinositol 3-kinase regulatory subunit alpha isoform X1 [K02649]
  PIK3R2 (121163290): phosphatidylinositol 3-kinase regulatory subunit beta [K02649]
  PRKCA (121162506): (RefSeq) protein kinase C alpha type isoform X1 [K02677; EC 2.7.11.13]
  HRAS (121150013): GTPase HRas isoform X1 [K02833]
  RAF1 (121166118): RAF proto-oncogene serine/threonine-protein kinase isoform X1 [K04366; EC 2.7.11.1]
  MAP2K1 (121149359): mitogen-activated protein kinase kinase 1 [K04368; EC 2.7.12.2]
  MAP2K2 (121163235): mitogen-activated protein kinase kinase 2 [K04369; EC 2.7.12.2]
  MAPK3 (121151568): (RefSeq) mitogen-activated protein kinase 3 [K04371; EC 2.7.11.24]
  MAPK1 (121171962): (RefSeq) mitogen-activated protein kinase 1 isoform X1 [K04371; EC 2.7.11.24]
  ARRB1 (121145442): (RefSeq) beta-arrestin-1 isoform X1 [K04439]
  ARRB2 (121169816): (RefSeq) beta-arrestin-2 isoform X1 [K04439]
  AKT3 (121148020): RAC-gamma serine/threonine-protein kinase [K04456; EC 2.7.11.1]
  AKT1 (121152823): RAC-alpha serine/threonine-protein kinase isoform X1 [K04456; EC 2.7.11.1]
  AKT2 (121153647): RAC-beta serine/threonine-protein kinase isoform X1 [K04456; EC 2.7.11.1]
  GABBR2 (121144533): gamma-aminobutyric acid type B receptor [K04615]
  GABBR1 (121156304): gamma-aminobutyric acid type B receptor [K04615]
  GNAQ (121162037): (RefSeq) guanine nucleotide-binding protein G(q) subunit alpha isoform X1 [K04634]
  GNA11 (121163178): (RefSeq) guanine nucleotide-binding protein subunit alpha-11 [K04635]
  CACNA1C (121151018): voltage-dependent calcium channel L type alpha-1C [K04850]
  121167446: voltage-dependent calcium channel L type alpha-1C [K04850]
  CACNA1D (121165781): voltage-dependent calcium channel L type alpha-1D [K04851]
  CACNA1F (121170417): voltage-dependent calcium channel L type alpha-1F [K04853]
  CACNA1G (121170517): voltage-dependent calcium channel T type alpha-1G [K04854]
  CACNA1H (121151909): voltage-dependent calcium channel T type alpha-1H [K04855]
  CACNA1I (121160361): voltage-dependent calcium channel T type alpha-1I [K04856]
  CACNA1S (121159818): voltage-dependent calcium channel L type alpha-1S [K04857]
  KCNN1 (121163320): potassium intermediate/small conductance calcium-activated channel subfamily N member 1 [K04942]
  KCNN2 (121154197): potassium intermediate/small conductance calcium-activated channel subfamily N member 2 [K04943]
  KCNN3 (121168437): potassium intermediate/small conductance calcium-activated channel subfamily N member 3 [K04944]
  KCNN4 (121153587): potassium intermediate/small conductance calcium-activated channel subfamily N member 4 [K04945]
  HCN1 (121154653): hyperpolarization activated cyclic nucleotide-gated potassium channel 1 [K04954]
  HCN2 (121163054): hyperpolarization activated cyclic nucleotide-gated potassium channel 2 [K04955]
  HCN3 (121168566): hyperpolarization activated cyclic nucleotide-gated potassium channel 3 [K04956]
  ITPR1 (121166067): inositol 1,4,5-triphosphate receptor type 1 [K04958]
  ITPR2 (121161141): inositol 1,4,5-triphosphate receptor type 2 [K04959]
  TRPC1 (121152618): transient receptor potential cation channel subfamily C member 1 [K04964]
  TRPC4 (121163531): transient receptor potential cation channel subfamily C member 4 [K04967]
  TRPC5 (121169367): transient receptor potential cation channel subfamily C member 5 [K04968]
  KCNJ3 (121150858): potassium inwardly-rectifying channel subfamily J member 3 [K04997]
  KCNJ5 (121164520): potassium inwardly-rectifying channel subfamily J member 5 [K04999]
  KCNJ6 (121156918): potassium inwardly-rectifying channel subfamily J member 6 [K05000]
  KCNJ9 (121171614): potassium inwardly-rectifying channel subfamily J member 9 [K05002]
  KCNJ11 (121161806): potassium inwardly-rectifying channel subfamily J member 11 [K05004]
  GNRH1 (121146477): gonadotropin-releasing hormone [K05252]
  PLCB2 (121148559): (RefSeq) 1-phosphatidylinositol 4,5-bisphosphate phosphodiesterase beta-2 isoform X1 [K05858; EC 3.1.4.11]
  PLCB3 (121150217): (RefSeq) 1-phosphatidylinositol 4,5-bisphosphate phosphodiesterase beta-3 isoform X1 [K05858; EC 3.1.4.11]
  PLCB1 (121157016): (RefSeq) 1-phosphatidylinositol 4,5-bisphosphate phosphodiesterase beta-1 isoform X1 [K05858; EC 3.1.4.11]
  PLCB4 (121157174): (RefSeq) 1-phosphatidylinositol 4,5-bisphosphate phosphodiesterase beta-4 isoform X1 [K05858; EC 3.1.4.11]
  KRAS (121161136): (RefSeq) GTPase KRas isoform X1 [K07827]
  NRAS (121168598): (RefSeq) GTPase NRas [K07828]
  KISS1R (121162988): KISS1 receptor [K08374]
  121155121: lutropin subunit beta [K08521]
  CGA (121158369): glycoprotein hormones alpha chain [K08522]
  ESR2 (121153158): estrogen receptor beta [K08551]
  PRKCB (121151603): classical protein kinase C beta type [K19662; EC 2.7.11.13]
  PRKCG (121154931): classical protein kinase C gamma type [K19663; EC 2.7.11.13]
  KISS1 (121160104): metastasis-suppressor KiSS-1 [K23140]
